Organism: Oceanococcus atlanticus. Proteins placed by automatic annotation (unreviewed entries).

Member: lipid IVA 3-deoxy-D-manno-octulosonic acid transferase (EC 2.4.99.12). Genes: ATO7_03940 (A0A1Y1SH69)
  lipid IVA (E. coli) + CMP-3-deoxy-beta-D-manno-octulosonate = alpha-Kdo-(2->6)-lipid IVA (E. coli) + CMP + H(+) [RHEA:28066]
Member: 3-deoxy-D-manno-octulosonic acid kinase (EC 2.7.1.166). Genes: kdkA (ATO7_03945, A0A1Y1SHD6)
  an alpha-Kdo-(2->6)-lipid IVA + ATP = a 4-O-phospho-alpha-Kdo-(2->6)-lipid IVA + ADP + H(+) [RHEA:74271]

Pathway: LPS core biosynthesis (bacterial outer membrane biogenesis) in Oceanococcus atlanticus.
